MapMan bin: Cellular respiration > oxidative phosphorylation > cytochrome c reductase complex > component QCR7
Species: Carica papaya
Database: MapMan bin assignment (PLAZA 5.0)
Identifier: 2.4.3.6
Parent bin: Cellular respiration > oxidative phosphorylation > cytochrome c reductase complex

Genes assigned to this bin (1):
- Cpa.g.sc1755.1
